DNA replication in Aeromicrobium erythreum

Class: Genetic information processing. Proteins placed by automatic annotation (unreviewed entries).

Member: ribonucleoside-diphosphate reductase (EC 1.17.4.1). Genes: AERYTH_14710 (A0A0U3KMF8), AERYTH_14705 (A0A0U4DCK5)
  a 2'-deoxyribonucleoside 5'-diphosphate + [thioredoxin]-disulfide + H2O = a ribonucleoside 5'-diphosphate + [thioredoxin]-dithiol [RHEA:23252]
